Type II secretion/Type IV pili in Porphyromonas gingivalis W83

Genome GCF_000007585.1 (Bacteroidota); 1 of 27 orthologous groups present.

- PilF, Type IV pilus assembly pilotin PilF, contains TPR repeats (COG3063): PG_RS03335 (WP_004585301.1, 712 aa), PG_RS04210 (WP_005874386.1, 579 aa), PG_RS04480 (WP_230456030.1, 639 aa), PG_RS04530 (WP_005874090.1, 565 aa), PG_RS05010 (WP_005873653.1, 633 aa), PG_RS06280 (WP_230455991.1, 603 aa), PG_RS09765 (WP_005874285.1, 695 aa)
Not found in this genome: EpsS (COG6003), FimT (COG4970), GspC (COG3031), GspD (COG1450), GspE (COG2804), GspF (COG1459), GspL (COG4972), GspM (COG3166), GspN (COG6001), GspO (COG1989), GspO (COG2165), GspS (COG6002), ComE (COG4796), PulJ (COG4795), PilO (COG3167), FimV (COG3170), PilA (COG4969), PilE (COG4968), PilJ (COG6004), PilT (COG2805), PilV (COG4967), PilW (COG4966), PilX (COG4726), PilY1 (COG3419), PilX2 (COG6006), PilY2 (COG6005)
